# Monobactam biosynthesis - Methylotuvimicrobium buryatense
KEGG pathway mbur00261
Organism: Methylotuvimicrobium buryatense (Prokaryotes > Bacteria > other Gammaproteobacteria > Methylotuvimicrobium)
The steps and any description are KEGG's general ones. This genome's genes are matched to them by orthology.
Class: Metabolism > Biosynthesis of other secondary metabolites

[Reactions]
L-4-Hydroxyphenylglycine + L-Arginine + L-Serine => Nocardicin G. 5 ATP + 3 L-4-Hydroxyphenylglycine + L-Arginine + L-Serine + H2O <=> 5 AMP + 5 Diphosphate + Nocardicin G + L-4-Hydroxyphenylglycyl-L-arginine (R10880). Catalysed by MbtH protein: EQU24_11905.
L-Aspartate => 4-Phospho-L-aspartate. ATP + L-Aspartate <=> ADP + 4-Phospho-L-aspartate (R00480, EC 2.7.2.4). Catalysed by aspartate kinase: EQU24_07945.
Sulfate => Adenylyl sulfate. ATP + Sulfate <=> Diphosphate + Adenylyl sulfate (R00529, EC 2.7.7.4). Catalysed by sulfate adenylyltransferase subunit 1: cysN (EQU24_07805); sulfate adenylyltransferase subunit 2: cysD (EQU24_07815).
Pyruvate + L-Aspartate 4-semialdehyde => (2S,4S)-4-Hydroxy-2,3,4,5-tetrahydrodipicolinate. L-Aspartate 4-semialdehyde + Pyruvate <=> (2S,4S)-4-Hydroxy-2,3,4,5-tetrahydrodipicolinate + H2O (R10147, EC 4.3.3.7). Catalysed by 4-hydroxy-tetrahydrodipicolinate synthase: EQU24_09705, EQU24_12250.
(2S,4S)-4-Hydroxy-2,3,4,5-tetrahydrodipicolinate => 2,3,4,5-Tetrahydrodipicolinate. 2,3,4,5-Tetrahydrodipicolinate + NAD+ + H2O <=> (2S,4S)-4-Hydroxy-2,3,4,5-tetrahydrodipicolinate + NADH + H+ (R04198, EC 1.17.1.8). Catalysed by 4-hydroxy-tetrahydrodipicolinate reductase: EQU24_11530.
(2S,4S)-4-Hydroxy-2,3,4,5-tetrahydrodipicolinate => 2,3,4,5-Tetrahydrodipicolinate. 2,3,4,5-Tetrahydrodipicolinate + NADP+ + H2O <=> (2S,4S)-4-Hydroxy-2,3,4,5-tetrahydrodipicolinate + NADPH + H+ (R04199, EC 1.17.1.8). Catalysed by 4-hydroxy-tetrahydrodipicolinate reductase: EQU24_11530.

[Other genes on the map]
EQU24_18765: aspartate-semialdehyde dehydrogenase [K00133; EC 1.2.1.11]
